Tetrahydrofolate biosynthesis in Phytoactinopolyspora alkaliphila

Class: Cofactor biosynthesis. Proteins placed by automatic annotation (unreviewed entries).

Sub-pathway: 2-amino-4-hydroxy-6-hydroxymethyl-7,8-dihydropteridine diphosphate from 7,8-dihydroneopterin triphosphate
Step 3 of 4: dihydroneopterin aldolase (EC 4.1.2.25). Genes: folB (G1H11_08795, A0A6N9YK23)
  7,8-dihydroneopterin = 6-hydroxymethyl-7,8-dihydropterin + glycolaldehyde [RHEA:10540]
Step 4 of 4: 2-amino-4-hydroxy-6-hydroxymethyldihydropteridine diphosphokinase (EC 2.7.6.3). Genes: folK (G1H11_08800, A0A6N9YKC3)
  6-hydroxymethyl-7,8-dihydropterin + ATP = (7,8-dihydropterin-6-yl)methyl diphosphate + AMP + H(+) [RHEA:11412]

Sub-pathway: 5,6,7,8-tetrahydrofolate from 7,8-dihydrofolate
Step 1 of 1: dihydrofolate reductase (EC 1.5.1.3). Genes: G1H11_00110 (A0A6N9YFN3)
  (6S)-5,6,7,8-tetrahydrofolate + NADP(+) = 7,8-dihydrofolate + NADPH + H(+) [RHEA:15009]

Not placed at a step:
Other members. Genes: folP (G1H11_22565, A0A6N9YSR7)
